MapMan bin: RNA biosynthesis > organelle machinery > RNA polymerase activities > plastid-encoded RNA polymerase (PEP) complex > essential co-factor components > component PAP11/MURE
Species: Prasinoderma coloniale
Database: MapMan bin assignment (PLAZA 5.0)
Identifier: 15.6.1.2.2.11
Parent bin: RNA biosynthesis > organelle machinery > RNA polymerase activities > plastid-encoded RNA polymerase (PEP) complex > essential co-factor components

Genes assigned to this bin (1):
- PRCOL_00002248
